A KEGG organism pathway
Organism: Gallibacterium salpingitidis (Prokaryotes > Bacteria > other Gammaproteobacteria > Gallibacterium)
The steps and any description are KEGG's general ones. This genome's genes are matched to them by orthology.

[Reaction sequence 1 (genes listed for only part of it)]
(1) Glycine + NAD+ => ADP-5-ethyl-4-methylthiazole-2-carboxylate. Reaction R12026. No gene is listed for this step.
(2) ADP-5-ethyl-4-methylthiazole-2-carboxylate => 2-(2-Carboxy-4-methylthiazol-5-yl)ethyl phosphate. Reaction R10711. No gene is listed for this step.
(3) New starting compound: Aminoimidazole ribotide => 4-Amino-2-methyl-5-(phosphooxymethyl)pyrimidine. Reaction R03472. No gene is listed for this step.
(4) 4-Amino-2-methyl-5-(phosphooxymethyl)pyrimidine => 4-Amino-5-hydroxymethyl-2-methylpyrimidine diphosphate. ATP + 4-Amino-2-methyl-5-(phosphooxymethyl)pyrimidine <=> ADP + 4-Amino-5-hydroxymethyl-2-methylpyrimidine diphosphate (R04509, EC 2.7.4.7). Catalysed by hydroxymethylpyrimidine/phosphomethylpyrimidine kinase: thiD (NYR30_12600).
(5) 4-Amino-5-hydroxymethyl-2-methylpyrimidine diphosphate + 2-(2-Carboxy-4-methylthiazol-5-yl)ethyl phosphate => Thiamin monophosphate. 4-Amino-5-hydroxymethyl-2-methylpyrimidine diphosphate + 2-(2-Carboxy-4-methylthiazol-5-yl)ethyl phosphate <=> Thiamin monophosphate + Diphosphate + CO2 (R10712, EC 2.5.1.3). Catalysed by thiamine-phosphate pyrophosphorylase: thiE (NYR30_12605).
(6) Thiamin monophosphate => Thiamin diphosphate. ATP + Thiamin monophosphate <=> ADP + Thiamin diphosphate (R00617, EC 2.7.4.16). Catalysed by thiamine-monophosphate kinase: thiL (NYR30_04680).

[Reaction sequence 2 (genes listed for only part of it)]
(1) 5-(2-Hydroxyethyl)-4-methylthiazole => 4-Methyl-5-(2-phosphooxyethyl)thiazole. Reaction R04448. No gene is listed for this step.
(2) New starting compound: 4-Amino-5-hydroxymethyl-2-methylpyrimidine => 4-Amino-2-methyl-5-(phosphooxymethyl)pyrimidine. ATP + 4-Amino-5-hydroxymethyl-2-methylpyrimidine <=> ADP + 4-Amino-2-methyl-5-(phosphooxymethyl)pyrimidine (R03471, EC 2.7.1.49). Catalysed by hydroxymethylpyrimidine/phosphomethylpyrimidine kinase: thiD.
(3) 4-Amino-2-methyl-5-(phosphooxymethyl)pyrimidine => 4-Amino-5-hydroxymethyl-2-methylpyrimidine diphosphate. Reaction R04509 (thiD), as in step 4 of reaction sequence 1.
(4) 4-Amino-5-hydroxymethyl-2-methylpyrimidine diphosphate + 4-Methyl-5-(2-phosphooxyethyl)thiazole => Thiamin monophosphate. 4-Amino-5-hydroxymethyl-2-methylpyrimidine diphosphate + 4-Methyl-5-(2-phosphooxyethyl)thiazole <=> Diphosphate + Thiamin monophosphate (R03223, EC 2.5.1.3). Catalysed by thiamine-phosphate pyrophosphorylase: thiE.

[Further reactions]
* Adenylyl-[sulfur-carrier protein] => Thiocarboxy-[sulfur-carrier protein]. [Enzyme]-S-sulfanylcysteine + Adenylyl-[sulfur-carrier protein] + Reduced acceptor <=> AMP + Thiocarboxy-[sulfur-carrier protein] + [Enzyme]-cysteine + Acceptor (R07461, EC 2.8.1.4). Catalysed by tRNA uracil 4-sulfurtransferase: thiI (NYR30_05260).
* Thiamin monophosphate => Thiamine. Thiamin monophosphate + H2O <=> Thiamine + Orthophosphate (R02135, EC 3.1.3.100). Catalysed by ribosome biogenesis GTPase / thiamine phosphate phosphatase: rsgA (NYR30_02580).
* Thiamin diphosphate => Thiamin monophosphate. Thiamin diphosphate + H2O <=> Thiamin monophosphate + Orthophosphate (R00615, EC 3.6.1.-). Catalysed by ribosome biogenesis GTPase / thiamine phosphate phosphatase: rsgA.
* Thiamin diphosphate => Thiamin triphosphate. Thiamin diphosphate + ADP <=> Thiamin triphosphate + AMP (R11319, EC 2.7.4.3). Catalysed by adenylate kinase: adk (NYR30_03895).
* Thiamine => 4-Amino-5-hydroxymethyl-2-methylpyrimidine + 5-(2-Hydroxyethyl)-4-methylthiazole. Thiamine + H2O <=> 4-Amino-5-hydroxymethyl-2-methylpyrimidine + 5-(2-Hydroxyethyl)-4-methylthiazole + H+ (R02133, EC 3.5.99.2). Catalysed by thiaminase (transcriptional activator TenA): tenA (NYR30_12585).
* 4-Amino-5-aminomethyl-2-methylpyrimidine => 4-Amino-5-hydroxymethyl-2-methylpyrimidine. 4-Amino-5-aminomethyl-2-methylpyrimidine + H2O <=> 4-Amino-5-hydroxymethyl-2-methylpyrimidine + Ammonia (R09993, EC 3.5.99.2). Catalysed by thiaminase (transcriptional activator TenA): tenA.
* D-Glyceraldehyde 3-phosphate + Pyruvate => 1-Deoxy-D-xylulose 5-phosphate. Pyruvate + D-Glyceraldehyde 3-phosphate <=> 1-Deoxy-D-xylulose 5-phosphate + CO2 (R05636, EC 2.2.1.7). Catalysed by 1-deoxy-D-xylulose-5-phosphate synthase: dxs (NYR30_05245).
* [Enzyme]-cysteine + L-Cysteine => [Enzyme]-S-sulfanylcysteine. [Enzyme]-cysteine + L-Cysteine <=> [Enzyme]-S-sulfanylcysteine + L-Alanine (R07460, EC 2.8.1.7). Catalysed by cysteine desulfurase: NYR30_09910.

Name of this pathway: Thiamine metabolism - Gallibacterium salpingitidis
KEGG pathway gss00730
Class: Metabolism > Metabolism of cofactors and vitamins
